# Valine, leucine and isoleucine degradation - Jonesia denitrificans
KEGG pathway jde00280
Organism: Jonesia denitrificans (Prokaryotes > Bacteria > Actinomycetota > Jonesia)
Projected from a reference pathway through KEGG orthologs, so not all of it need apply to this organism.
Class: Metabolism > Amino acid metabolism

Reactions
  L-Leucine <=> 4-Methyl-2-oxopentanoate. L-Leucine + 2-Oxoglutarate <=> 4-Methyl-2-oxopentanoate + L-Glutamate (R01090, EC 2.6.1.42). Catalysed by branched-chain amino acid aminotransferase: Jden_1383, Jden_1703.
  4-Methyl-2-oxopentanoate + Thiamin diphosphate => 3-Methyl-1-hydroxybutyl-ThPP. 4-Methyl-2-oxopentanoate + Thiamin diphosphate <=> 3-Methyl-1-hydroxybutyl-ThPP + CO2 (R07601, EC 1.2.4.4). Catalysed by 2-oxoisovalerate dehydrogenase E1 component subunit alpha: Jden_2468; 2-oxoisovalerate dehydrogenase E1 component subunit beta: Jden_2467.
  3-Methyl-1-hydroxybutyl-ThPP + Enzyme N6-(lipoyl)lysine <=> [Dihydrolipoyllysine-residue (2-methylpropanoyl)transferase] S-(3-methylbutanoyl)dihydrolipoyllysine + Thiamin diphosphate (R07602, EC 1.2.4.4). Catalysed by 2-oxoisovalerate dehydrogenase E1 component subunit alpha: Jden_2468; 2-oxoisovalerate dehydrogenase E1 component subunit beta: Jden_2467.
  [Dihydrolipoyllysine-residue (2-methylpropanoyl)transferase] S-(3-methylbutanoyl)dihydrolipoyllysine => 3-Methylbutanoyl-CoA + Enzyme N6-(dihydrolipoyl)lysine. 3-Methylbutanoyl-CoA + Enzyme N6-(dihydrolipoyl)lysine <=> CoA + [Dihydrolipoyllysine-residue (2-methylpropanoyl)transferase] S-(3-methylbutanoyl)dihydrolipoyllysine (R04097, EC 2.3.1.168). Catalysed by 2-oxoisovalerate dehydrogenase E2 component (dihydrolipoyl transacylase): Jden_2466.
  Enzyme N6-(dihydrolipoyl)lysine => Enzyme N6-(lipoyl)lysine. Enzyme N6-(dihydrolipoyl)lysine + NAD+ <=> Enzyme N6-(lipoyl)lysine + NADH + H+ (R07618, EC 1.8.1.4). Catalysed by dihydrolipoyl dehydrogenase: Jden_1475.
  Propanoyl-CoA => (S)-Methylmalonyl-CoA. ATP + Propanoyl-CoA + HCO3- <=> ADP + Orthophosphate + (S)-Methylmalonyl-CoA (R01859, EC 6.4.1.3). Catalysed by acetyl-CoA/propionyl-CoA/long-chain acyl-CoA carboxylase, biotin carboxylase, biotin carboxyl carrier protein: Jden_0845; propionyl-CoA/long-chain acyl-CoA carboxylase carboxyl transferase subunit: Jden_0850.
  3-Methyl-2-oxobutanoic acid + Thiamin diphosphate => 2-Methyl-1-hydroxypropyl-ThPP. 3-Methyl-2-oxobutanoic acid + Thiamin diphosphate <=> 2-Methyl-1-hydroxypropyl-ThPP + CO2 (R07599, EC 1.2.4.4). Catalysed by 2-oxoisovalerate dehydrogenase E1 component subunit alpha: Jden_2468; 2-oxoisovalerate dehydrogenase E1 component subunit beta: Jden_2467.
  2-Methyl-1-hydroxypropyl-ThPP + Enzyme N6-(lipoyl)lysine <=> [Dihydrolipoyllysine-residue (2-methylpropanoyl)transferase] S-(2-methylpropanoyl)dihydrolipoyllysine + Thiamin diphosphate (R07600, EC 1.2.4.4). Catalysed by 2-oxoisovalerate dehydrogenase E1 component subunit alpha: Jden_2468; 2-oxoisovalerate dehydrogenase E1 component subunit beta: Jden_2467.
  (S)-3-Methyl-2-oxopentanoic acid + Thiamin diphosphate => 2-Methyl-1-hydroxybutyl-ThPP. (S)-3-Methyl-2-oxopentanoic acid + Thiamin diphosphate <=> 2-Methyl-1-hydroxybutyl-ThPP + CO2 (R07603, EC 1.2.4.4). Catalysed by 2-oxoisovalerate dehydrogenase E1 component subunit alpha: Jden_2468; 2-oxoisovalerate dehydrogenase E1 component subunit beta: Jden_2467.
  Enzyme N6-(lipoyl)lysine + 2-Methyl-1-hydroxybutyl-ThPP => [Dihydrolipoyllysine-residue (2-methylpropanoyl)transferase] S-(2-methylbutanoyl)dihydrolipoyllysine + Thiamin diphosphate. 2-Methyl-1-hydroxybutyl-ThPP + Enzyme N6-(lipoyl)lysine <=> [Dihydrolipoyllysine-residue (2-methylpropanoyl)transferase] S-(2-methylbutanoyl)dihydrolipoyllysine + Thiamin diphosphate (R07604, EC 1.2.4.4). Catalysed by 2-oxoisovalerate dehydrogenase E1 component subunit alpha: Jden_2468; 2-oxoisovalerate dehydrogenase E1 component subunit beta: Jden_2467.
  [Dihydrolipoyllysine-residue (2-methylpropanoyl)transferase] S-(2-methylbutanoyl)dihydrolipoyllysine => (S)-2-Methylbutanoyl-CoA + Enzyme N6-(dihydrolipoyl)lysine. (S)-2-Methylbutanoyl-CoA + Enzyme N6-(dihydrolipoyl)lysine <=> CoA + [Dihydrolipoyllysine-residue (2-methylpropanoyl)transferase] S-(2-methylbutanoyl)dihydrolipoyllysine (R03174, EC 2.3.1.168). Catalysed by 2-oxoisovalerate dehydrogenase E2 component (dihydrolipoyl transacylase): Jden_2466.
  2-Methylacetoacetyl-CoA => Propanoyl-CoA + Acetyl-CoA. Propanoyl-CoA + Acetyl-CoA <=> CoA + 2-Methylacetoacetyl-CoA (R00927, EC 2.3.1.16). Catalysed by acetyl-CoA acyltransferase: Jden_1394.
  Acetyl-CoA <=> Acetoacetyl-CoA. 2 Acetyl-CoA <=> CoA + Acetoacetyl-CoA (R00238, EC 2.3.1.16, 2.3.1.9). Catalysed by acetyl-CoA C-acetyltransferase: Jden_2378; acetyl-CoA acyltransferase: Jden_1394.
  [Dihydrolipoyllysine-residue (2-methylpropanoyl)transferase] S-(2-methylpropanoyl)dihydrolipoyllysine => 2-Methylpropanoyl-CoA + Enzyme N6-(dihydrolipoyl)lysine. 2-Methylpropanoyl-CoA + Enzyme N6-(dihydrolipoyl)lysine <=> CoA + [Dihydrolipoyllysine-residue (2-methylpropanoyl)transferase] S-(2-methylpropanoyl)dihydrolipoyllysine (R02662, EC 2.3.1.168). Catalysed by 2-oxoisovalerate dehydrogenase E2 component (dihydrolipoyl transacylase): Jden_2466.
  (S)-Methylmalonate semialdehyde => Methylmalonate. (S)-Methylmalonate semialdehyde + NAD+ + H2O <=> Methylmalonate + NADH + H+ (R03869, EC 1.2.1.3). Catalysed by aldehyde dehydrogenase (NAD+): Jden_1965.
  L-Valine <=> 3-Methyl-2-oxobutanoic acid. L-Valine + 2-Oxoglutarate <=> 3-Methyl-2-oxobutanoic acid + L-Glutamate (R01214, EC 2.6.1.42). Catalysed by branched-chain amino acid aminotransferase: Jden_1383, Jden_1703.
  L-Isoleucine <=> (S)-3-Methyl-2-oxopentanoic acid. L-Isoleucine + 2-Oxoglutarate <=> (S)-3-Methyl-2-oxopentanoic acid + L-Glutamate (R02199, EC 2.6.1.42). Catalysed by branched-chain amino acid aminotransferase: Jden_1383, Jden_1703.
